CTP biosynthesis via de novo pathway in Acidiluteibacter ferrifornacis

Class: Pyrimidine metabolism. Proteins placed by automatic annotation (unreviewed entries).

Sub-pathway: UDP from UMP (UMPK route)
Step 1 of 1: UMP kinase (EC 2.7.4.22). Genes: pyrH (GQN54_03195, A0A6N9NEP5)
  UMP + ATP = UDP + ADP [RHEA:24400]

Sub-pathway: CTP from UDP
Step 2 of 2: CTP synthase (glutamine hydrolyzing) (EC 6.3.4.2). Genes: pyrG (GQN54_11275, A0A6N9NJ39)
  UTP + L-glutamine + ATP + H2O = CTP + L-glutamate + ADP + phosphate + 2 H(+) [RHEA:26426]
  L-glutamine + H2O = L-glutamate + NH4(+) [RHEA:15889]
  UTP + NH4(+) + ATP = CTP + ADP + phosphate + 2 H(+) [RHEA:16597]
